Organism: Salvia bowleyana
Source: MapMan bin assignment (PLAZA 5.0)

Genes assigned to this bin (1):
- SalBow8G1388

MapMan bin: Cell cycle organisation > cytokinesis > endoplasmic reticulum (ER) reorganisation > ER body formation factor (NAIP)
Identifier: 13.4.5.4
Parent bin: Cell cycle organisation > cytokinesis > endoplasmic reticulum (ER) reorganisation
